MapMan bin: Cell cycle organisation > mitosis and meiosis > meiotic recombination > DNA strand exchange > RPA presynaptic filament assembly factor complex > component RPA2
Species: Triticum aestivum
Database: MapMan bin assignment (PLAZA 5.0)
Identifier: 13.3.5.4.4.2
Parent bin: Cell cycle organisation > mitosis and meiosis > meiotic recombination > DNA strand exchange > RPA presynaptic filament assembly factor complex

Genes assigned to this bin (17):
- LOC123086684 (replication protein A 32 kDa subunit B)
- LOC123127691 (replication protein A 32 kDa subunit B)
- LOC123129156 (replication protein A 32 kDa subunit A)
- LOC123137578 (replication protein A 32 kDa subunit B)
- LOC123140070 (replication protein A 32 kDa subunit A)
- LOC123144900 (replication protein A 32 kDa subunit B)
- LOC123146332 (replication protein A 32 kDa subunit A)
- LOC123147332 (replication protein A 32 kDa subunit B)
- LOC123154004 (replication protein A 32 kDa subunit C)
- LOC123154325 (replication protein A 32 kDa subunit B)
- LOC123160301 (replication protein A 32 kDa subunit C)
- LOC123166553 (replication protein A 32 kDa subunit C)
- LOC123181452 (replication protein A 32 kDa subunit B)
- ROR1
- TraesCS2A03G0150800
- TraesCS2A03G0447800
- TraesCS6B03G1101900
